UDP-alpha-D-xylose biosynthesis in Christiangramia gaetbulicola

Class: Nucleotide-sugar biosynthesis. Proteins placed by automatic annotation (unreviewed entries).

Other members. Genes: C8P64_1046 (A0A2T6AMQ9), C8P64_1339 (A0A2T6ANF1)
